Organism: Paenibacillus graminis. Proteins placed by automatic annotation (unreviewed entries).

Sub-pathway: D-glyceraldehyde 3-phosphate and acetaldehyde from 2-deoxy-alpha-D-ribose 1-phosphate
Step 2 of 2: deoxyribose-phosphate aldolase (EC 4.1.2.4). Genes: deoC (PGRAT_28525, A0A089MB98)
  2-deoxy-D-ribose 5-phosphate = D-glyceraldehyde 3-phosphate + acetaldehyde [RHEA:12821]

Pathway: 2-deoxy-D-ribose 1-phosphate degradation (carbohydrate degradation) in Paenibacillus graminis.
